A KEGG organism pathway
Organism: Algoriphagus halophilus (Prokaryotes > Bacteria > Bacteroidota > Algoriphagus)
Genes are placed on KEGG's reference pathway by orthology. The organism may not use every step.
Only part of this genome's gene assignments is listed here.

Reactions:
Agmatine => N-Carbamoylputrescine. Agmatine + H2O <=> N-Carbamoylputrescine + Ammonia (R01416, EC 3.5.3.12). Catalysed by agmatine deiminase: V8V91_07350.

Name of this pathway: Arginine and proline metabolism - Algoriphagus halophilus
KEGG pathway ahap00330
Class: Metabolism > Amino acid metabolism
